Psychrobacter_glaciei_S33_bc28__testmultiplegenomes_RAST_fbamodel_SEED_model (TheMEMOLab/SalmonMicrobialGenomeAtlas_SMGA): Fatty acid elongation
Organism: Psychrobacter glaciei
14 reactions and 15 genes.
The model file names no subsystems; reactions are grouped by the subsystem or pathway that their identifiers have in BiGG, VMH, KEGG or MetaCyc, so a group may be only a fragment of its pathway.

1. (S)-3-Hydroxyhexadecanoyl-CoA hydro-lyase (rxn03240_c0), EC 4.2.1.17, 4.2.1.74
   (S)-3-Hydroxyhexadecanoyl-CoA <=> H2O + (2E)-Hexadecenoyl-CoA  (cytosol_0)
   Genes: (Psychrobacter_glaciei_S33_bc28__testmultiplegenomes.RAST.CDS.2858 or Psychrobacter_glaciei_S33_bc28__testmultiplegenomes.RAST.CDS.2773 or Psychrobacter_glaciei_S33_bc28__testmultiplegenomes.RAST.CDS.1450 or Psychrobacter_glaciei_S33_bc28__testmultiplegenomes.RAST.CDS.2221 or Psychrobacter_glaciei_S33_bc28__testmultiplegenomes.RAST.CDS.1752) or Psychrobacter_glaciei_S33_bc28__testmultiplegenomes.RAST.CDS.31

2. (S)-Hydroxyhexanoyl-CoA:NAD+ oxidoreductase (rxn03249_c0), EC 1.1.1.211, 1.1.1.35
   NAD + (S)-Hydroxyhexanoyl-CoA <=> NADH + H+ + 3-Oxohexanoyl-CoA  (cytosol_0)
   Genes: Psychrobacter_glaciei_S33_bc28__testmultiplegenomes.RAST.CDS.250 or Psychrobacter_glaciei_S33_bc28__testmultiplegenomes.RAST.CDS.2858 or Psychrobacter_glaciei_S33_bc28__testmultiplegenomes.RAST.CDS.719 or Psychrobacter_glaciei_S33_bc28__testmultiplegenomes.RAST.CDS.1450

3. butanoyl CoA acetyl CoA C butanoyltransferase (rxn00874_c0), EC 2.3.1.16, 2.3.1.9
   Acetyl-CoA + Butyryl-CoA <=> CoA + 3-Oxohexanoyl-CoA  (cytosol_0)
   Genes: (Psychrobacter_glaciei_S33_bc28__testmultiplegenomes.RAST.CDS.2099 or Psychrobacter_glaciei_S33_bc28__testmultiplegenomes.RAST.CDS.720 or Psychrobacter_glaciei_S33_bc28__testmultiplegenomes.RAST.CDS.1449 or Psychrobacter_glaciei_S33_bc28__testmultiplegenomes.RAST.CDS.564) or (Psychrobacter_glaciei_S33_bc28__testmultiplegenomes.RAST.CDS.2099 or Psychrobacter_glaciei_S33_bc28__testmultiplegenomes.RAST.CDS.720 or Psychrobacter_glaciei_S33_bc28__testmultiplegenomes.RAST.CDS.2859 or Psychrobacter_glaciei_S33_bc28__testmultiplegenomes.RAST.CDS.2875)

4. (S)-Hydroxyhexanoyl-CoA hydro-lyase (rxn03250_c0), EC 4.2.1.-, 4.2.1.17, 4.2.1.74
   (S)-Hydroxyhexanoyl-CoA <=> H2O + (2E)-Hexenoyl-CoA  (cytosol_0)
   Genes: Psychrobacter_glaciei_S33_bc28__testmultiplegenomes.RAST.CDS.31 or (Psychrobacter_glaciei_S33_bc28__testmultiplegenomes.RAST.CDS.2858 or Psychrobacter_glaciei_S33_bc28__testmultiplegenomes.RAST.CDS.2773 or Psychrobacter_glaciei_S33_bc28__testmultiplegenomes.RAST.CDS.1450 or Psychrobacter_glaciei_S33_bc28__testmultiplegenomes.RAST.CDS.2221 or Psychrobacter_glaciei_S33_bc28__testmultiplegenomes.RAST.CDS.1752)

5. Hexanoyl-CoA:acetyl-CoA C-acyltransferase (rxn03248_c0), EC 2.3.1.16
   Acetyl-CoA + Hexanoyl-CoA <=> CoA + 3-Oxooctanoyl-CoA  (cytosol_0)
   Genes: Psychrobacter_glaciei_S33_bc28__testmultiplegenomes.RAST.CDS.564 or Psychrobacter_glaciei_S33_bc28__testmultiplegenomes.RAST.CDS.2099 or Psychrobacter_glaciei_S33_bc28__testmultiplegenomes.RAST.CDS.720 or Psychrobacter_glaciei_S33_bc28__testmultiplegenomes.RAST.CDS.1449

6. (S)-Hydroxydecanoyl-CoA hydro-lyase (rxn03245_c0), EC 4.2.1.17, 4.2.1.74
   (S)-Hydroxydecanoyl-CoA <=> H2O + (2E)-Decenoyl-CoA  (cytosol_0)
   Genes: (Psychrobacter_glaciei_S33_bc28__testmultiplegenomes.RAST.CDS.2858 or Psychrobacter_glaciei_S33_bc28__testmultiplegenomes.RAST.CDS.2773 or Psychrobacter_glaciei_S33_bc28__testmultiplegenomes.RAST.CDS.1450 or Psychrobacter_glaciei_S33_bc28__testmultiplegenomes.RAST.CDS.2221 or Psychrobacter_glaciei_S33_bc28__testmultiplegenomes.RAST.CDS.1752) or Psychrobacter_glaciei_S33_bc28__testmultiplegenomes.RAST.CDS.31

7. (S)-3-Hydroxydodecanoyl-CoA hydro-lyase (rxn02911_c0), EC 4.2.1.17, 4.2.1.74
   (S)-3-Hydroxydodecanoyl-CoA <=> H2O + (2E)-Dodecenoyl-CoA  (cytosol_0)
   Genes: (Psychrobacter_glaciei_S33_bc28__testmultiplegenomes.RAST.CDS.2773 or Psychrobacter_glaciei_S33_bc28__testmultiplegenomes.RAST.CDS.1450 or Psychrobacter_glaciei_S33_bc28__testmultiplegenomes.RAST.CDS.2221 or Psychrobacter_glaciei_S33_bc28__testmultiplegenomes.RAST.CDS.1752 or Psychrobacter_glaciei_S33_bc28__testmultiplegenomes.RAST.CDS.2858) or Psychrobacter_glaciei_S33_bc28__testmultiplegenomes.RAST.CDS.31

8. Octanoyl-CoA:acetyl-CoA C-acyltransferase (rxn02680_c0), EC 2.3.1.16
   Acetyl-CoA + Octanoyl-CoA <=> CoA + 3-Oxodecanoyl-CoA  (cytosol_0)
   Genes: (Psychrobacter_glaciei_S33_bc28__testmultiplegenomes.RAST.CDS.564 or Psychrobacter_glaciei_S33_bc28__testmultiplegenomes.RAST.CDS.720 or Psychrobacter_glaciei_S33_bc28__testmultiplegenomes.RAST.CDS.1449 or Psychrobacter_glaciei_S33_bc28__testmultiplegenomes.RAST.CDS.2099) or (Psychrobacter_glaciei_S33_bc28__testmultiplegenomes.RAST.CDS.564 or Psychrobacter_glaciei_S33_bc28__testmultiplegenomes.RAST.CDS.1449 or Psychrobacter_glaciei_S33_bc28__testmultiplegenomes.RAST.CDS.720 or Psychrobacter_glaciei_S33_bc28__testmultiplegenomes.RAST.CDS.2099)

9. myristoyl-CoA:acetylCoA C-myristoyltransferase (rxn02804_c0), EC 2.3.1.155, 2.3.1.16
   Acetyl-CoA + Myristoyl-CoA <=> CoA + 3-Oxopalmitoyl-CoA  (cytosol_0)
   Genes: Psychrobacter_glaciei_S33_bc28__testmultiplegenomes.RAST.CDS.2099 or Psychrobacter_glaciei_S33_bc28__testmultiplegenomes.RAST.CDS.720 or Psychrobacter_glaciei_S33_bc28__testmultiplegenomes.RAST.CDS.1449 or Psychrobacter_glaciei_S33_bc28__testmultiplegenomes.RAST.CDS.564

10. (S)-Hydroxyoctanoyl-CoA hydro-lyase (rxn03247_c0), EC 4.2.1.17, 4.2.1.74
   (S)-Hydroxyoctanoyl-CoA <=> H2O + (2E)-Octenoyl-CoA  (cytosol_0)
   Genes: (Psychrobacter_glaciei_S33_bc28__testmultiplegenomes.RAST.CDS.2858 or Psychrobacter_glaciei_S33_bc28__testmultiplegenomes.RAST.CDS.2773 or Psychrobacter_glaciei_S33_bc28__testmultiplegenomes.RAST.CDS.1450 or Psychrobacter_glaciei_S33_bc28__testmultiplegenomes.RAST.CDS.2221 or Psychrobacter_glaciei_S33_bc28__testmultiplegenomes.RAST.CDS.1752) or Psychrobacter_glaciei_S33_bc28__testmultiplegenomes.RAST.CDS.31

11. Decanoyl-CoA:acetyl-CoA C-acyltransferase (rxn03243_c0), EC 2.3.1.16
   Acetyl-CoA + Decanoyl-CoA <=> CoA + 3-Oxododecanoyl-CoA  (cytosol_0)
   Genes: (Psychrobacter_glaciei_S33_bc28__testmultiplegenomes.RAST.CDS.564 or Psychrobacter_glaciei_S33_bc28__testmultiplegenomes.RAST.CDS.1449 or Psychrobacter_glaciei_S33_bc28__testmultiplegenomes.RAST.CDS.720 or Psychrobacter_glaciei_S33_bc28__testmultiplegenomes.RAST.CDS.2099) or (Psychrobacter_glaciei_S33_bc28__testmultiplegenomes.RAST.CDS.564 or Psychrobacter_glaciei_S33_bc28__testmultiplegenomes.RAST.CDS.1449 or Psychrobacter_glaciei_S33_bc28__testmultiplegenomes.RAST.CDS.720 or Psychrobacter_glaciei_S33_bc28__testmultiplegenomes.RAST.CDS.2099)

12. Palmitoyl-CoA hydrolase (rxn00943_c0), EC 3.1.2.2, 3.1.2.22
   H2O + Palmitoyl-CoA => CoA + H+ + Palmitate  (cytosol_0)
   Genes: Psychrobacter_glaciei_S33_bc28__testmultiplegenomes.RAST.CDS.1525

13. (S)-3-Hydroxytetradecanoyl-CoA hydro-lyase (rxn03241_c0), EC 4.2.1.17, 4.2.1.74
   (S)-3-Hydroxytetradecanoyl-CoA <=> H2O + (2E)-Tetradecenoyl-CoA  (cytosol_0)
   Genes: (Psychrobacter_glaciei_S33_bc28__testmultiplegenomes.RAST.CDS.2858 or Psychrobacter_glaciei_S33_bc28__testmultiplegenomes.RAST.CDS.1450 or Psychrobacter_glaciei_S33_bc28__testmultiplegenomes.RAST.CDS.2773 or Psychrobacter_glaciei_S33_bc28__testmultiplegenomes.RAST.CDS.1752 or Psychrobacter_glaciei_S33_bc28__testmultiplegenomes.RAST.CDS.2221) or Psychrobacter_glaciei_S33_bc28__testmultiplegenomes.RAST.CDS.31

14. Lauroyl-CoA:acetyl-CoA C-acyltransferase (rxn06510_c0), EC 2.3.1.16
   Acetyl-CoA + Lauroyl-CoA <=> CoA + 3-Oxotetradecanoyl-CoA  (cytosol_0)
   Genes: (Psychrobacter_glaciei_S33_bc28__testmultiplegenomes.RAST.CDS.720 or Psychrobacter_glaciei_S33_bc28__testmultiplegenomes.RAST.CDS.1449 or Psychrobacter_glaciei_S33_bc28__testmultiplegenomes.RAST.CDS.2099 or Psychrobacter_glaciei_S33_bc28__testmultiplegenomes.RAST.CDS.564) or (Psychrobacter_glaciei_S33_bc28__testmultiplegenomes.RAST.CDS.564 or Psychrobacter_glaciei_S33_bc28__testmultiplegenomes.RAST.CDS.2099 or Psychrobacter_glaciei_S33_bc28__testmultiplegenomes.RAST.CDS.1449 or Psychrobacter_glaciei_S33_bc28__testmultiplegenomes.RAST.CDS.720)

Genes: Psychrobacter_glaciei_S33_bc28__testmultiplegenomes.RAST.CDS.2858, Psychrobacter_glaciei_S33_bc28__testmultiplegenomes.RAST.CDS.2773, Psychrobacter_glaciei_S33_bc28__testmultiplegenomes.RAST.CDS.1450, Psychrobacter_glaciei_S33_bc28__testmultiplegenomes.RAST.CDS.2221, Psychrobacter_glaciei_S33_bc28__testmultiplegenomes.RAST.CDS.1752, Psychrobacter_glaciei_S33_bc28__testmultiplegenomes.RAST.CDS.31, Psychrobacter_glaciei_S33_bc28__testmultiplegenomes.RAST.CDS.250, Psychrobacter_glaciei_S33_bc28__testmultiplegenomes.RAST.CDS.719, Psychrobacter_glaciei_S33_bc28__testmultiplegenomes.RAST.CDS.2099, Psychrobacter_glaciei_S33_bc28__testmultiplegenomes.RAST.CDS.720, Psychrobacter_glaciei_S33_bc28__testmultiplegenomes.RAST.CDS.1449, Psychrobacter_glaciei_S33_bc28__testmultiplegenomes.RAST.CDS.564, Psychrobacter_glaciei_S33_bc28__testmultiplegenomes.RAST.CDS.2859, Psychrobacter_glaciei_S33_bc28__testmultiplegenomes.RAST.CDS.2875, Psychrobacter_glaciei_S33_bc28__testmultiplegenomes.RAST.CDS.1525